Organism: Tarenaya hassleriana
Source: MapMan bin assignment (PLAZA 5.0)

Genes assigned to this bin (1):
- THA.LOC104826709

MapMan bin: Photosynthesis > photophosphorylation > cytochrome b6/f complex > assembly > assembly factor (HCF153)
Identifier: 1.1.2.9.3
Parent bin: Photosynthesis > photophosphorylation > cytochrome b6/f complex > assembly
